One subsystem of EMBL GEMs Pseudoalteromonas prydzensis DSM 14232, a genome-scale metabolic model of Pseudoalteromonas prydzensis DSM 14232: 184 reactions and 20 genes (part 1 of 2).
The model file names no subsystems; reactions are grouped by the subsystem or pathway that their identifiers have in BiGG, VMH, KEGG or MetaCyc, so a group may be only a fragment of its pathway.

reaction | equation | compartment | EC | gene rule | PMID
Acyl-(acyl carrier protein):phosphate acyltransferase (C12:0) | Dodecanoyl-ACP (n-C12:0ACP) + H+ + Phosphate → Acyl carrier protein + Dodecanoly-phosphate (n-C12:0) | cytosol | - | WP_016707440.1 and WP_064667067.1 | -
Acyl-phosphate:glycerol-3-phosphate acyltransferase (C12:0) | Dodecanoly-phosphate (n-C12:0) + Glycerol 3-phosphate → 1-dodecanoyl-sn-glycerol 3-phosphate + H+ + Phosphate | cytosol | - | WP_064668011.1 | -
1-tetradecanoyl-sn-glycerol 3-phosphate O-acyltransferase (n-C12:0) | 1-dodecanoyl-sn-glycerol 3-phosphate + Dodecanoyl-ACP (n-C12:0ACP) → Acyl carrier protein + 1,2-didodecanoyl-sn-glycerol 3-phosphate | cytosol | 2.3.1.51 | WP_064665049.1 or WP_064667207.1 | -
CDP-diacylglycerol synthetase (n-C12:0) | CTP + H+ + 1,2-didodecanoyl-sn-glycerol 3-phosphate → CDP-1,2-didodecanoylglycerol + Diphosphate | cytosol | 2.7.7.41 | WP_064667595.1 | -
Phosphatidylglycerol synthase (n-C12:0) | CDP-1,2-didodecanoylglycerol + Glycerol 3-phosphate → CMP + H+ + Phosphatidylglycerophosphate (didodecanoyl, n-C12:0) | cytosol | 2.7.8.5 | WP_064668298.1 | -
Phosphatidylglycerol phosphate phosphatase (n-C14:0) | H2O + Phosphatidylglycerophosphate (didodecanoyl, n-C12:0) → Phosphatidylglycerol (didodecanoyl, n-C12:0) + Phosphate | cytosol | 3.1.3.27 | WP_016708076.1 | -
Phosphatidylserine syntase (n-C12:0) | CDP-1,2-didodecanoylglycerol + L-Serine → CMP + H+ + Phosphatidylserine (didodecanoyl, n-C12:0) | cytosol | 2.7.8.8 | WP_064667011.1 | -
Phosphatidylserine decarboxylase (n-C12:0) | H+ + Phosphatidylserine (didodecanoyl, n-C12:0) → CO2 + Phosphatidylethanolamine (didodecanoyl, n-C12:0) | cytosol | 4.1.1.65 | WP_064668772.1 | -
Phosphatidate phosphatase (n-C12:0) | H2O + 1,2-didodecanoyl-sn-glycerol 3-phosphate → 1,2-Diacyl-sn-glycerol (didodecanoyl, n-C12:0) + Phosphate | cytosol | - | - | -
Diacylglycerol kinase (n-C12:0) | 1,2-Diacyl-sn-glycerol (didodecanoyl, n-C12:0) + ATP → ADP + H+ + 1,2-didodecanoyl-sn-glycerol 3-phosphate | cytosol | - | WP_064667328.1 or WP_064667940.1 | -
Acyl-(acyl carrier protein):phosphate acyltransferase (C14:0) | H+ + Myristoyl-ACP (n-C14:0ACP) + Phosphate → Acyl carrier protein + Tetradecanoyl-phosphate (n-C14:0) | cytosol | - | WP_016707440.1 and WP_064667067.1 | -
Acyl-phosphate:glycerol-3-phosphate acyltransferase (C14:0) | Glycerol 3-phosphate + Tetradecanoyl-phosphate (n-C14:0) → 1-tetradecanoyl-sn-glycerol 3-phosphate + H+ + Phosphate | cytosol | - | WP_064668011.1 | -
1-tetradecanoyl-sn-glycerol 3-phosphate O-acyltransferase (n-C14:0) | 1-tetradecanoyl-sn-glycerol 3-phosphate + Myristoyl-ACP (n-C14:0ACP) → Acyl carrier protein + 1,2-ditetradecanoyl-sn-glycerol 3-phosphate | cytosol | 2.3.1.51 | WP_064665049.1 or WP_064667207.1 | -
CDP-diacylglycerol synthetase (n-C14:0) | CTP + H+ + 1,2-ditetradecanoyl-sn-glycerol 3-phosphate → CDP-1,2-ditetradecanoylglycerol + Diphosphate | cytosol | 2.7.7.41 | WP_064667595.1 | -
Phosphatidylglycerol synthase (n-C14:0) | CDP-1,2-ditetradecanoylglycerol + Glycerol 3-phosphate → CMP + H+ + Phosphatidylglycerophosphate (ditetradecanoyl, n-C14:0) | cytosol | - | WP_064668298.1 | -
Phosphatidylserine syntase (n-C14:0) | CDP-1,2-ditetradecanoylglycerol + L-Serine → CMP + H+ + Phosphatidylserine (ditetradecanoyl, n-C14:0) | cytosol | - | WP_064667011.1 | -
Phosphatidylserine decarboxylase (n-C14:0) | H+ + Phosphatidylserine (ditetradecanoyl, n-C14:0) → CO2 + Phosphatidylethanolamine (ditetradecanoyl, n-C14:0) | cytosol | - | WP_064668772.1 | -
Phosphatidate phosphatase (n-C14:0) | H2O + 1,2-ditetradecanoyl-sn-glycerol 3-phosphate → 1,2-Diacyl-sn-glycerol (ditetradecanoyl, n-C14:0) + Phosphate | cytosol | - | - | -
Diacylglycerol kinase (n-C14:0) | 1,2-Diacyl-sn-glycerol (ditetradecanoyl, n-C14:0) + ATP → ADP + H+ + 1,2-ditetradecanoyl-sn-glycerol 3-phosphate | cytosol | - | WP_064667328.1 or WP_064667940.1 | -
Acyl-(acyl carrier protein):phosphate acyltransferase (C14:1) | H+ + Phosphate + Cis-tetradec-7-enoyl-[acyl-carrier protein] (n-C14:1) → Acyl carrier protein + Tetradecanoyl-phosphate (n-C14:1) | cytosol | - | WP_016707440.1 and WP_064667067.1 | -
Acyl-phosphate:glycerol-3-phosphate acyltransferase (C14:1) | Glycerol 3-phosphate + Tetradecanoyl-phosphate (n-C14:1) → 1-tetradec-7-enoyl-sn-glycerol 3-phosphate + H+ + Phosphate | cytosol | - | WP_064668011.1 | -
1-tetradec-7-enoyl-sn-glycerol 3-phosphate O-acyltransferase (n-C14:1) | 1-tetradec-7-enoyl-sn-glycerol 3-phosphate + Cis-tetradec-7-enoyl-[acyl-carrier protein] (n-C14:1) → Acyl carrier protein + 1,2-ditetradec-7-enoyl-sn-glycerol 3-phosphate | cytosol | 2.3.1.51 | WP_064665049.1 or WP_064667207.1 | -
CDP-diacylglycerol synthetase (n-C14:1) | CTP + H+ + 1,2-ditetradec-7-enoyl-sn-glycerol 3-phosphate → CDP-1,2-ditetradec-7-enoylglycerol + Diphosphate | cytosol | 2.7.7.41 | WP_064667595.1 | -
Phosphatidylglycerol synthase (n-C14:1) | CDP-1,2-ditetradec-7-enoylglycerol + Glycerol 3-phosphate → CMP + H+ + Phosphatidylglycerophosphate (ditetradec-7-enoyl, n-C14:1) | cytosol | - | WP_064668298.1 | -
Phosphatidylserine syntase (n-C14:1) | CDP-1,2-ditetradec-7-enoylglycerol + L-Serine → CMP + H+ + Phosphatidylserine (ditetradec-7-enoyl, n-C14:1) | cytosol | - | WP_064667011.1 | -
Phosphatidylserine decarboxylase (n-C14:1) | H+ + Phosphatidylserine (ditetradec-7-enoyl, n-C14:1) → CO2 + Phosphatidylethanolamine (ditetradec-7-enoyl, n-C14:1) | cytosol | - | WP_064668772.1 | -
Phosphatidate phosphatase (n-C14:1) | H2O + 1,2-ditetradec-7-enoyl-sn-glycerol 3-phosphate → 1,2-Diacyl-sn-glycerol (ditetradec-7-enoyl, n-C14:1) + Phosphate | cytosol | - | - | -
Diacylglycerol kinase (n-C14:1) | 1,2-Diacyl-sn-glycerol (ditetradec-7-enoyl, n-C14:1) + ATP → ADP + H+ + 1,2-ditetradec-7-enoyl-sn-glycerol 3-phosphate | cytosol | - | WP_064667328.1 or WP_064667940.1 | -
Acyl-(acyl carrier protein):phosphate acyltransferase (C16:0) | H+ + Palmitoyl-ACP (n-C16:0ACP) + Phosphate → Acyl carrier protein + Hexadecanoyl-phosphate (n-C16:0) | cytosol | - | WP_016707440.1 and WP_064667067.1 | -
Acyl-phosphate:glycerol-3-phosphate acyltransferase (C16:0) | Glycerol 3-phosphate + Hexadecanoyl-phosphate (n-C16:0) → 1-hexadecanoyl-sn-glycerol 3-phosphate + H+ + Phosphate | cytosol | - | WP_064668011.1 | -
1-hexadecanoyl-sn-glycerol 3-phosphate O-acyltransferase (n-C16:0) | 1-hexadecanoyl-sn-glycerol 3-phosphate + Palmitoyl-ACP (n-C16:0ACP) → Acyl carrier protein + 1,2-dihexadecanoyl-sn-glycerol 3-phosphate | cytosol | 2.3.1.51 | WP_064665049.1 or WP_064667207.1 | -
CDP-diacylglycerol synthetase (n-C16:0) | CTP + H+ + 1,2-dihexadecanoyl-sn-glycerol 3-phosphate → CDP-1,2-dihexadecanoylglycerol + Diphosphate | cytosol | 2.7.7.41 | WP_064667595.1 | -
CDPPT160 | CDP-1,2-dihexadecanoylglycerol + Myo-Inositol → CMP + H+ + Phosphatidyl 1D myo inositol | cytosol | - | - | -
Phosphatidylglycerol synthase (n-C16:0) | CDP-1,2-dihexadecanoylglycerol + Glycerol 3-phosphate → CMP + H+ + Phosphatidylglycerophosphate (dihexadecanoyl, n-C16:0) | cytosol | 2.7.8.5 | WP_064668298.1 | -
Phosphatidylglycerol phosphate phosphatase (n-C16:0) | H2O + Phosphatidylglycerophosphate (dihexadecanoyl, n-C16:0) → Phosphatidylglycerol (dihexadecanoyl, n-C16:0) + Phosphate | cytosol | 3.1.3.27 | WP_016708076.1 | -
Phosphatidylserine syntase (n-C16:0) | CDP-1,2-dihexadecanoylglycerol + L-Serine → CMP + H+ + Phosphatidylserine (dihexadecanoyl, n-C16:0) | cytosol | 2.7.8.8 | WP_064667011.1 | -
Phosphatidylserine decarboxylase (n-C16:0) | H+ + Phosphatidylserine (dihexadecanoyl, n-C16:0) → CO2 + Phosphatidylethanolamine (dihexadecanoyl, n-C16:0) | cytosol | 4.1.1.65 | WP_064668772.1 | -
Acyl-(acyl carrier protein):phosphate acyltransferase (C16:1) | H+ + Cis-hexadec-9-enoyl-[acyl-carrier protein] (n-C16:1) + Phosphate → Acyl carrier protein + Hexadecanoyl-phosphate (n-C16:1) | cytosol | - | WP_016707440.1 and WP_064667067.1 | -
Acyl-phosphate:glycerol-3-phosphate acyltransferase (C16:1) | Glycerol 3-phosphate + Hexadecanoyl-phosphate (n-C16:1) → 1-hexadec-9-enoyl-sn-glycerol 3-phosphate + H+ + Phosphate | cytosol | - | WP_064668011.1 | -
1-hexadec-7-enoyl-sn-glycerol 3-phosphate O-acyltransferase (n-C16:1) | 1-hexadec-9-enoyl-sn-glycerol 3-phosphate + Cis-hexadec-9-enoyl-[acyl-carrier protein] (n-C16:1) → Acyl carrier protein + 1,2-dihexadec-9-enoyl-sn-glycerol 3-phosphate | cytosol | 2.3.1.51 | WP_064665049.1 or WP_064667207.1 | -
CDP-diacylglycerol synthetase (n-C16:1) | CTP + H+ + 1,2-dihexadec-9-enoyl-sn-glycerol 3-phosphate → CDP-1,2-dihexadec-9-enoylglycerol + Diphosphate | cytosol | 2.7.7.41 | WP_064667595.1 | -
Phosphatidylglycerol synthase (n-C16:1) | CDP-1,2-dihexadec-9-enoylglycerol + Glycerol 3-phosphate → CMP + H+ + Phosphatidylglycerophosphate (dihexadec-9-enoyl, n-C16:1) | cytosol | 2.7.8.5 | WP_064668298.1 | -
Phosphatidylglycerol phosphate phosphatase (n-C16:1) | H2O + Phosphatidylglycerophosphate (dihexadec-9-enoyl, n-C16:1) → Phosphatidylglycerol (dihexadec-9-enoyl, n-C16:1) + Phosphate | cytosol | 3.1.3.27 | WP_016708076.1 | -
Phosphatidylserine syntase (n-C16:1) | CDP-1,2-dihexadec-9-enoylglycerol + L-Serine → CMP + H+ + Phosphatidylserine (dihexadec-9-enoyl, n-C16:1) | cytosol | 2.7.8.8 | WP_064667011.1 | -
Phosphatidylserine decarboxylase (n-C16:1) | H+ + Phosphatidylserine (dihexadec-9-enoyl, n-C16:1) → CO2 + Phosphatidylethanolamine (dihexadec-9enoyl, n-C16:1) | cytosol | 4.1.1.65 | WP_064668772.1 | -
Acyl-(acyl carrier protein):phosphate acyltransferase (C18:0) | H+ + Octadecanoyl-ACP (n-C18:0ACP) + Phosphate → Acyl carrier protein + Octadecanoyl-phosphate (n-C18:0) | cytosol | - | WP_016707440.1 and WP_064667067.1 | -
Acyl-phosphate:glycerol-3-phosphate acyltransferase (C18:0) | Glycerol 3-phosphate + Octadecanoyl-phosphate (n-C18:0) → 1-octadecanoyl-sn-glycerol 3-phosphate + H+ + Phosphate | cytosol | - | WP_064668011.1 | -
1-octadecanoyl-sn-glycerol 3-phosphate O-acyltransferase (n-C18:0) | 1-octadecanoyl-sn-glycerol 3-phosphate + Octadecanoyl-ACP (n-C18:0ACP) → Acyl carrier protein + 1,2-dioctadecanoyl-sn-glycerol 3-phosphate | cytosol | 2.3.1.51 | WP_064665049.1 or WP_064667207.1 | -
CDP-diacylglycerol synthetase (n-C18:0) | CTP + H+ + 1,2-dioctadecanoyl-sn-glycerol 3-phosphate → CDP-1,2-dioctadecanoylglycerol + Diphosphate | cytosol | 2.7.7.41 | WP_064667595.1 | -
Phosphatidylglycerol synthase (n-C18:0) | CDP-1,2-dioctadecanoylglycerol + Glycerol 3-phosphate → CMP + H+ + Phosphatidylglycerophosphate (dioctadecanoyl, n-C18:0) | cytosol | 2.7.8.5 | WP_064668298.1 | -
Phosphatidylglycerol phosphate phosphatase (n-C18:0) | H2O + Phosphatidylglycerophosphate (dioctadecanoyl, n-C18:0) → Phosphatidylglycerol (dioctadecanoyl, n-C18:0) + Phosphate | cytosol | 3.1.3.27 | WP_016708076.1 | -
Phosphatidylserine syntase (n-C18:0) | CDP-1,2-dioctadecanoylglycerol + L-Serine → CMP + H+ + Phosphatidylserine (dioctadecanoyl, n-C18:0) | cytosol | 2.7.8.8 | WP_064667011.1 | -
Phosphatidylserine decarboxylase (n-C18:0) | H+ + Phosphatidylserine (dioctadecanoyl, n-C18:0) → CO2 + Phosphatidylethanolamine (dioctadecanoyl, n-C18:0) | cytosol | 4.1.1.65 | WP_064668772.1 | -
Phosphatidate phosphatase (n-C18:0) | H2O + 1,2-dioctadecanoyl-sn-glycerol 3-phosphate → 1,2-Diacyl-sn-glycerol (dioctadecanoyl, n-C18:0) + Phosphate | cytosol | - | - | -
Diacylglycerol kinase (n-C18:0) | 1,2-Diacyl-sn-glycerol (dioctadecanoyl, n-C18:0) + ATP → ADP + H+ + 1,2-dioctadecanoyl-sn-glycerol 3-phosphate | cytosol | - | WP_064667328.1 or WP_064667940.1 | -
Acyl-(acyl carrier protein):phosphate acyltransferase (C18:1) | H+ + Cis-octadec-11-enoyl-[acyl-carrier protein] (n-C18:1) + Phosphate → Acyl carrier protein + Octadecanoyl-phosphate (n-C18:1) | cytosol | - | WP_016707440.1 and WP_064667067.1 | -
Acyl-phosphate:glycerol-3-phosphate acyltransferase (C18:1) | Glycerol 3-phosphate + Octadecanoyl-phosphate (n-C18:1) → 1-octadec-11-enoyl-sn-glycerol 3-phosphate + H+ + Phosphate | cytosol | - | WP_064668011.1 | -
1-octadec-7-enoyl-sn-glycerol 3-phosphate O-acyltransferase (n-C18:1) | 1-octadec-11-enoyl-sn-glycerol 3-phosphate + Cis-octadec-11-enoyl-[acyl-carrier protein] (n-C18:1) → Acyl carrier protein + 1,2-dioctadec-11-enoyl-sn-glycerol 3-phosphate | cytosol | 2.3.1.51 | WP_064665049.1 or WP_064667207.1 | -
CDP-diacylglycerol synthetase (n-C18:1) | CTP + H+ + 1,2-dioctadec-11-enoyl-sn-glycerol 3-phosphate → CDP-1,2-dioctadec-11-enoylglycerol + Diphosphate | cytosol | 2.7.7.41 | WP_064667595.1 | -
Phosphatidylglycerol synthase (n-C18:1) | CDP-1,2-dioctadec-11-enoylglycerol + Glycerol 3-phosphate → CMP + H+ + Phosphatidylglycerophosphate (dioctadec-11-enoyl, n-C18:1) | cytosol | 2.7.8.5 | WP_064668298.1 | -
Phosphatidylglycerol phosphate phosphatase (n-C18:1) | H2O + Phosphatidylglycerophosphate (dioctadec-11-enoyl, n-C18:1) → Phosphatidylglycerol (dioctadec-11-enoyl, n-C18:1) + Phosphate | cytosol | 3.1.3.27 | WP_016708076.1 | -
Phosphatidylserine syntase (n-C18:1) | CDP-1,2-dioctadec-11-enoylglycerol + L-Serine → CMP + H+ + Phosphatidylserine (dioctadec-11-enoyl, n-C18:1) | cytosol | 2.7.8.8 | WP_064667011.1 | -
Phosphatidylserine decarboxylase (n-C18:1) | H+ + Phosphatidylserine (dioctadec-11-enoyl, n-C18:1) → CO2 + Phosphatidylethanolamine (dioctadec-11-enoyl, n-C18:1) | cytosol | 4.1.1.65 | WP_064668772.1 | -
Phosphatidate phosphatase (n-C18:1) | H2O + 1,2-dioctadec-11-enoyl-sn-glycerol 3-phosphate → 1,2-Diacyl-sn-glycerol (dioctadec-11-enoyl, n-C18:1) + Phosphate | cytosol | - | - | -
Diacylglycerol kinase (n-C18:1) | 1,2-Diacyl-sn-glycerol (dioctadec-11-enoyl, n-C18:1) + ATP → ADP + H+ + 1,2-dioctadec-11-enoyl-sn-glycerol 3-phosphate | cytosol | - | WP_064667328.1 or WP_064667940.1 | -
Aldose reductase (acetol) | Acetol + H+ + NADH → (R)-Propane-1,2-diol + NAD+ | cytosol | - | - | -
Diacylglycerol kinase (n-C16:0) | 1,2-Diacyl-sn-glycerol (dihexadecanoyl, n-C16:0) + ATP → ADP + H+ + 1,2-dihexadecanoyl-sn-glycerol 3-phosphate | cytosol | 2.7.1.107 | WP_064667328.1 or WP_064667940.1 | -
Diacylglycerol kinase (n-C16:1) | 1,2-Diacyl-sn-glycerol (dihexadec-9-enoyl, n-C16:1) + ATP → ADP + H+ + 1,2-dihexadec-9-enoyl-sn-glycerol 3-phosphate | cytosol | - | WP_064667328.1 or WP_064667940.1 | -
Glycerol-3-phosphate dehydrogenase (NADP) | Dihydroxyacetone phosphate + H+ + NADPH → Glycerol 3-phosphate + NADP+ | cytosol | 1.1.1.94 | WP_064665459.1 | -
Glycerol-3-phosphate acyltransferase (C12:0) | Dodecanoyl-ACP (n-C12:0ACP) + Glycerol 3-phosphate → 1-dodecanoyl-sn-glycerol 3-phosphate + Acyl carrier protein | cytosol | 2.3.1.15 | WP_064667754.1 or (WP_016707440.1 and WP_064667754.1) | -
Glycerol-3-phosphate acyltransferase (C14:0) | Glycerol 3-phosphate + Myristoyl-ACP (n-C14:0ACP) → 1-tetradecanoyl-sn-glycerol 3-phosphate + Acyl carrier protein | cytosol | 2.3.1.15 | WP_064667754.1 or (WP_016707440.1 and WP_064667754.1) | -
Glycerol-3-phosphate acyltransferase (C14:1) | Glycerol 3-phosphate + Cis-tetradec-7-enoyl-[acyl-carrier protein] (n-C14:1) → 1-tetradec-7-enoyl-sn-glycerol 3-phosphate + Acyl carrier protein | cytosol | 2.3.1.15 | WP_064667754.1 or (WP_016707440.1 and WP_064667754.1) | -
Glycerol-3-phosphate acyltransferase (C16:0) | Glycerol 3-phosphate + Palmitoyl-ACP (n-C16:0ACP) → 1-hexadecanoyl-sn-glycerol 3-phosphate + Acyl carrier protein | cytosol | 2.3.1.15 | WP_064667754.1 or (WP_016707440.1 and WP_064667754.1) | -
Glycerol-3-phosphate acyltransferase (C16:1) | Glycerol 3-phosphate + Cis-hexadec-9-enoyl-[acyl-carrier protein] (n-C16:1) → 1-hexadec-9-enoyl-sn-glycerol 3-phosphate + Acyl carrier protein | cytosol | 2.3.1.15 | WP_064667754.1 or (WP_016707440.1 and WP_064667754.1) | -
Glycerol-3-phosphate acyltransferase (C18:0) | Glycerol 3-phosphate + Octadecanoyl-ACP (n-C18:0ACP) → 1-octadecanoyl-sn-glycerol 3-phosphate + Acyl carrier protein | cytosol | 2.3.1.15 | WP_064667754.1 or (WP_016707440.1 and WP_064667754.1) | -
Glycerol-3-phosphate acyltransferase (C18:1) | Glycerol 3-phosphate + Cis-octadec-11-enoyl-[acyl-carrier protein] (n-C18:1) → 1-octadec-11-enoyl-sn-glycerol 3-phosphate + Acyl carrier protein | cytosol | 2.3.1.15 | WP_064667754.1 or (WP_016707440.1 and WP_064667754.1) | -
Lysophospholipase L2 (2-acylglycerophosphotidate, n-C12:0) | 2-dodecanoyl-sn-glycerol 3-phosphate + H2O → Dodecanoate (n-C12:0) + Glycerol 3-phosphate + 2 H+ | cytosol | 3.1.1.5 | WP_064665906.1 | -
2-acyl-glycerophospho-ethanolamine acyltransferase (n-C12:0) | 2-Acyl-sn-glycero-3-phosphoethanolamine (n-C12:0) + ATP + Dodecanoate (n-C12:0) → AMP + Phosphatidylethanolamine (didodecanoyl, n-C12:0) + Diphosphate | cytosol | - | WP_064668380.1 | -
2-acyl-glycerophospho-glycerol acyltransferase (n-C12:0) | 2-Acyl-sn-glycero-3-phosphoglycerol (n-C12:0) + ATP + Dodecanoate (n-C12:0) → AMP + Phosphatidylglycerol (didodecanoyl, n-C12:0) + Diphosphate | cytosol | - | WP_064668380.1 | -
Lysophospholipase L2 (2-acylglycerophosphotidate, n-C14:0) | 2-tetradecanoyl-sn-glycerol 3-phosphate + H2O → Glycerol 3-phosphate + 2 H+ + Tetradecanoate (n-C14:0) | cytosol | 3.1.1.5 | WP_064665906.1 | -
2-acyl-glycerophospho-ethanolamine acyltransferase (n-C14:0) | 2-Acyl-sn-glycero-3-phosphoethanolamine (n-C14:0) + ATP + Tetradecanoate (n-C14:0) → AMP + Phosphatidylethanolamine (ditetradecanoyl, n-C14:0) + Diphosphate | cytosol | - | WP_064668380.1 | -
2-acyl-glycerophospho-glycerol acyltransferase (n-C14:0) | 2-Acyl-sn-glycero-3-phosphoglycerol (n-C14:0) + ATP + Tetradecanoate (n-C14:0) → AMP + Phosphatidylglycerol (ditetradecanoyl, n-C14:0) + Diphosphate | cytosol | - | WP_064668380.1 | -
Lysophospholipase L2 (2-acylglycerophosphotidate, n-C14:1) | 2-tetradec-7-enoyl-sn-glycerol 3-phosphate + H2O → Glycerol 3-phosphate + 2 H+ + Tetradecenoate (n-C14:1) | cytosol | 3.1.1.5 | WP_064665906.1 | -
2-acyl-glycerophospho-ethanolamine acyltransferase (n-C14:1) | 2-Acyl-sn-glycero-3-phosphoethanolamine (n-C14:1) + ATP + Tetradecenoate (n-C14:1) → AMP + Phosphatidylethanolamine (ditetradec-7-enoyl, n-C14:1) + Diphosphate | cytosol | - | WP_064668380.1 | -
2-acyl-glycerophospho-glycerol acyltransferase (n-C14:1) | 2-Acyl-sn-glycero-3-phosphoglycerol (n-C14:1) + ATP + Tetradecenoate (n-C14:1) → AMP + Phosphatidylglycerol (ditetradec-7-enoyl, n-C14:1) + Diphosphate | cytosol | - | WP_064668380.1 | -
Lysophospholipase L2 (2-acylglycerophosphotidate, n-C16:0) | 2-hexadecanoyl-sn-glycerol 3-phosphate + H2O → Glycerol 3-phosphate + 2 H+ + Hexadecanoate (n-C16:0) | cytosol | 3.1.1.5 | WP_064665906.1 | -
2-acyl-glycerophospho-ethanolamine acyltransferase (n-C16:0) | 2-Acyl-sn-glycero-3-phosphoethanolamine (n-C16:0) + ATP + Hexadecanoate (n-C16:0) → AMP + Phosphatidylethanolamine (dihexadecanoyl, n-C16:0) + Diphosphate | cytosol | 2.3.1.40 | WP_064668380.1 | -
2-acyl-glycerophospho-glycerol acyltransferase (n-C16:0) | 2-Acyl-sn-glycero-3-phosphoglycerol (n-C16:0) + ATP + Hexadecanoate (n-C16:0) → AMP + Phosphatidylglycerol (dihexadecanoyl, n-C16:0) + Diphosphate | cytosol | - | WP_064668380.1 | -
Lysophospholipase L2 (2-acylglycerophosphotidate, n-C16:1) | 2-hexadec-9-enoyl-sn-glycerol 3-phosphate + H2O → Glycerol 3-phosphate + 2 H+ + Hexadecenoate (n-C16:1) | cytosol | - | WP_064665906.1 | -
2-acyl-glycerophospho-ethanolamine acyltransferase (n-C16:1) | 2-Acyl-sn-glycero-3-phosphoethanolamine (n-C16:1) + ATP + Hexadecenoate (n-C16:1) → AMP + Phosphatidylethanolamine (dihexadec-9enoyl, n-C16:1) + Diphosphate | cytosol | - | WP_064668380.1 | -
2-acyl-glycerophospho-glycerol acyltransferase (n-C16:1) | 2-Acyl-sn-glycero-3-phosphoglycerol (n-C16:1) + ATP + Hexadecenoate (n-C16:1) → AMP + Phosphatidylglycerol (dihexadec-9-enoyl, n-C16:1) + Diphosphate | cytosol | - | WP_064668380.1 | -
Lysophospholipase L2 (2-acylglycerophosphotidate, n-C18:0) | 2-octadecanoyl-sn-glycerol 3-phosphate + H2O → Glycerol 3-phosphate + 2 H+ + Octadecanoate (n-C18:0) | cytosol | 3.1.1.5 | WP_064665906.1 | -
2-acyl-glycerophospho-ethanolamine acyltransferase (n-C18:0) | 2-Acyl-sn-glycero-3-phosphoethanolamine (n-C18:0) + ATP + Octadecanoate (n-C18:0) → AMP + Phosphatidylethanolamine (dioctadecanoyl, n-C18:0) + Diphosphate | cytosol | 2.3.1.40 | WP_064668380.1 | -
2-acyl-glycerophospho-glycerol acyltransferase (n-C18:0) | 2-Acyl-sn-glycero-3-phosphoglycerol (n-C18:0) + ATP + Octadecanoate (n-C18:0) → AMP + Phosphatidylglycerol (dioctadecanoyl, n-C18:0) + Diphosphate | cytosol | - | WP_064668380.1 | -
Lysophospholipase L2 (2-acylglycerophosphotidate, n-C18:1) | 2-octadec-11-enoyl-sn-glycerol 3-phosphate + H2O → Glycerol 3-phosphate + 2 H+ + Octadecenoate (n-C18:1) | cytosol | - | WP_064665906.1 | -

Subsystem: Glycerophospholipid metabolism